Arginine biosynthesis - Arcanobacterium haemolyticum
KEGG pathway ahe00220
Organism: Arcanobacterium haemolyticum (Prokaryotes > Bacteria > Actinomycetota > Arcanobacterium)
Projected from a reference pathway through KEGG orthologs, so not all of it need apply to this organism.
Class: Metabolism > Amino acid metabolism

[Ornithine-ammonia cycle (module M00978, partly present)]
1) Ammonia => L-Glutamine. ATP + L-Glutamate + Ammonia <=> ADP + Orthophosphate + L-Glutamine (R00253, EC 6.3.1.2). Catalysed by glutamine synthetase: Arch_0729, Arch_0732.
2) L-Glutamine => Carbamoyl phosphate. 2 ATP + L-Glutamine + HCO3- + H2O <=> 2 ADP + Orthophosphate + L-Glutamate + Carbamoyl phosphate (R00575, EC 6.3.5.5). Catalysed by carbamoyl-phosphate synthase large subunit: Arch_1024.
3) Carbamoyl phosphate => L-Citrulline. Reaction R01398. No gene is listed for this step.
4) L-Citrulline => N-(L-Arginino)succinate. ATP + L-Citrulline + L-Aspartate <=> AMP + Diphosphate + N-(L-Arginino)succinate (R01954, EC 6.3.4.5). Catalysed by argininosuccinate synthase: Arch_1174.
5) N-(L-Arginino)succinate => L-Arginine. N-(L-Arginino)succinate <=> Fumarate + L-Arginine (R01086, EC 4.3.2.1). Catalysed by argininosuccinate lyase: Arch_1175.
6) L-Arginine => CO2 + Ammonia. Reaction R13308. No gene is listed for this step.

[Further reactions]
  N-Acetyl-L-glutamate 5-semialdehyde => N-Acetylornithine. N-Acetylornithine + 2-Oxoglutarate <=> N-Acetyl-L-glutamate 5-semialdehyde + L-Glutamate (R02283, EC 2.6.1.11). Catalysed by acetylornithine/N-succinyldiaminopimelate aminotransferase: Arch_0954.
  L-Glutamate <=> Ammonia. L-Glutamate + NADP+ + H2O <=> 2-Oxoglutarate + Ammonia + NADPH + H+ (R00248, EC 1.4.1.4). Catalysed by glutamate dehydrogenase (NADP+): Arch_0202.
  L-Glutamine => Ammonia. L-Glutamine + H2O <=> L-Glutamate + Ammonia (R00256, EC 6.3.5.5). Catalysed by carbamoyl-phosphate synthase large subunit: Arch_1024.
  2-Oxoglutarate => L-Glutamate. L-Aspartate + 2-Oxoglutarate <=> Oxaloacetate + L-Glutamate (R00355, EC 2.6.1.1). Catalysed by aspartate aminotransferase: Arch_1404.
